Chromatin organisation > histone chaperone activities
Citrus clementina, MapMan bin assignment (PLAZA 5.0)

Identifier: 12.2
Parent bin: Chromatin organisation
Child terms with annotated genes: Chromatin organisation > histone chaperone activities > CAF1 histone chaperone complex (6); Chromatin organisation > histone chaperone activities > FACT histone chaperone complex (3); Chromatin organisation > histone chaperone activities > HIRA histone chaperone complex (3); Chromatin organisation > histone chaperone activities > histone chaperone (ASF1) (2); Chromatin organisation > histone chaperone activities > histone chaperone (NASP) (1); Chromatin organisation > histone chaperone activities > histone chaperone (NAP) (4); Chromatin organisation > histone chaperone activities > histone chaperone (NRP) (2)

Chromatin organisation > histone chaperone activities > CAF1 histone chaperone complex (6):
- LOC18033859 (WD-40 repeat-containing protein MSI3)
- LOC18036552 (WD-40 repeat-containing protein MSI4)
- LOC18041951 (chromatin assembly factor 1 subunit FAS1)
- LOC18042092 (chromatin assembly factor 1 subunit FAS2)
- LOC18049071 (WD-40 repeat-containing protein MSI1)
- LOC18054427 (WD-40 repeat-containing protein MSI4)

Chromatin organisation > histone chaperone activities > FACT histone chaperone complex (3):
LOC18039978, LOC18038884, LOC18039832

Chromatin organisation > histone chaperone activities > HIRA histone chaperone complex (3):
- LOC18034972 (protein HIRA)
- LOC18042852 (ubinuclein-1)
- LOC18055037 (uncharacterized LOC18055037)

Chromatin organisation > histone chaperone activities > histone chaperone (ASF1) (2):
LOC18039452, LOC18053464

Chromatin organisation > histone chaperone activities > histone chaperone (NASP) (1):
LOC18036753

Chromatin organisation > histone chaperone activities > histone chaperone (NAP) (4):
- LOC18054490 (nucleosome assembly protein 1;2)
- Ciclev10013744m.g
- Ciclev10011807m.g
- LOC18039116 (nucleosome assembly protein 1;2)

Chromatin organisation > histone chaperone activities > histone chaperone (NRP) (2):
- LOC18038140 (NAP1-related protein 2)
- LOC18048116 (NAP1-related protein 2)
